Organism: Acidihalobacter ferrooxydans. Proteins placed by automatic annotation (unreviewed entries).

Sub-pathway: D-glycero-alpha-D-manno-heptose 7-phosphate and D-glycero-beta-D-manno-heptose 7-phosphate from sedoheptulose 7-phosphate
Step 1 of 1: D-sedoheptulose-7-phosphate isomerase (EC 5.3.1.28). Genes: gmhA (BW247_02650, A0A1P8UE38)
  2 D-sedoheptulose 7-phosphate = D-glycero-alpha-D-manno-heptose 7-phosphate + D-glycero-beta-D-manno-heptose 7-phosphate [RHEA:27489]

Pathway: D-glycero-D-manno-heptose 7-phosphate biosynthesis (carbohydrate biosynthesis) in Acidihalobacter ferrooxydans.
